# Wnt signaling pathway - Anser cygnoides (swan goose)
KEGG pathway acyg04310
Organism: Anser cygnoides (swan goose) (Eukaryotes > Animals > Birds > Anseriformes)
Projected from a reference pathway through KEGG orthologs, so not all of it need apply to this organism.
Class: Environmental Information Processing > Signal transduction

## Interactions and regulation (reference wiring, genes placed by orthology)
  Key: -> activation, -| inhibition, => induced expression, =| repressed expression, --- binding, -+- dissociation, ..> indirect effect, -/- lost interaction, ... state change.
  RSPO1 group (RSPO1, RSPO2, RSPO3, RSPO4) is linked to LGR4/LGR5/LGR6 (relation type not given)
  RSPO1 group -| RNF43; ZNRF3
  ZNRF3 -| FZD2 group (FZD2, FZD3, FZD4, FZD5, FZD8, FZD6, FZD7, FZD1, FZD10, FZD9)
  FZD2 group ..> DVL1/DVL3
  DVL1/DVL3 -| GSK3B
  DVL1/DVL3 --- CSNK2A2 group (CSNK2A2, CSNK2A1, CSNK2B, 125180748 [CSNK2A])
  GSK3B --- 125184162 [FRAT2]
  GSK3B -| CTNNB1 (phosphorylation)
  125184162 [FRAT2] --- DVL1/DVL3
  CTNNB1 -> TCF7 group (TCF7, TCF7L1, TCF7L2, LEF1)
  TCF7 group => MYC; JUN; CCND1/CCND2/CCND3; PPARD; MMP7
  RNF43 -| FZD2 group
  PORCN -> WNT2B group (WNT2B, WNT2, WNT3A, WNT3, WNT4, WNT5B, WNT5A, WNT6, WNT7B, WNT7A, WNT8B, WNT8A, WNT9A, WNT9B, WNT10A, WNT11, WNT16, WNT1, 106042950 [WNT11])
  WNT2B group -> FZD2 group; LRP6/LRP5
  LRP6/LRP5 --- FZD2 group
  CER1 -| WNT2B group
  NOTUM -| WNT2B group
  SERPINF1 -| LRP6/LRP5
  SFRP1 group (SFRP1, SFRP2, FRZB, SFRP4, SFRP5) -| WNT2B group; FZD2 group
  PRKACB --- PSEN1
  PRKACB -| GSK3B
  PRKACB phosphorylates CTNNB1
  PSEN1 -> CTNNB1
  CSNK1A1 --- AXIN1/AXIN2; CTNNB1
  AXIN1/AXIN2 --- CSNK1E; DVL1/DVL3; GSK3B; APC/APC2; CTNNB1
  APC/APC2 --- CTNNB1; DVL1/DVL3
  LZTS2 -| CTNNB1
  MAP3K7 phosphorylates NLK
  NLK -| TCF7 group (phosphorylation)
  RUVBL1 --- TCF7 group; CTNNB1
  SMAD4/125180227 [SMAD4] -> TCF7 group
  CREBBP/EP300 --- TCF7 group
  WIF1 -| WNT2B group
  DKK2/DKK1 -| LRP6/LRP5
  SOST -| LRP6/LRP5
  BAMBI -> LRP6/LRP5; FZD2 group (binding/association)
  BAMBI -> DVL1/DVL3
  APCDD1/APCDD1L -| WNT2B group; LRP6/LRP5
  NKD1 -> DVL1/DVL3
  NKD1 -| DVL1/DVL3
  DVL1/DVL3 ..> RAC1/RAC2/RAC3
  DVL1/DVL3 --- VANGL1/VANGL2; PRICKLE2/PRICKLE1
  PRICKLE2/PRICKLE1 --- VANGL1/VANGL2
  RAC1/RAC2/RAC3 -> MAPK9/MAPK10/MAPK8
  SENP2 -| DVL1/DVL3
  APC/APC2 --- SKP1
  SKP1 --- TBL1XR1/TBL1X
  TBL1XR1/TBL1X --- APC/APC2
  TBL1XR1/TBL1X ubiquitinates CTNNB1
  SIAH1 --- CACYBP; CTNNB1
  CACYBP --- SKP1
  FBXW11/BTRC ubiquitinates CTNNB1
  FBXW11/BTRC --- SKP1
  SKP1 --- CUL1
  CUL1 --- RBX1
  CTNNBIP1 -| CTNNB1
  MCC -| CCAR2
  CCAR2 -| SIRT1
  SIRT1 -| CTNNB1
  SOX17 -| TCF7 group
  CTBP1/CTBP2/106032660 [CTBP] -| TCF7 group
  106045453 [GRO] -| TCF7 group
  CTNND2 -| TCF7 group
  RHOA ..> MAPK9/MAPK10/MAPK8
  RHOA -+- DAAM2/DAAM1
  RHOA -> ROCK2
  DAAM2/DAAM1 --- DVL1/DVL3
  WNT11/106042950 [WNT11] -> FZD2 group
  FZD2 group --- GPC4; ROR1/ROR2; RYK
  INVS --- DVL1/DVL3
  WNT5B/WNT5A -> FZD2 group
  FZD2 group ..> PLCB4/PLCB1/PLCB2
  PLCB4/PLCB1/PLCB2 is linked to CAMK2A group (CAMK2A, CAMK2G, CAMK2D, CAMK2B), PPP3CB group (PPP3CB, PPP3CA, PPP3CC, PPP3R1) and PRKCA group (PRKCA, PRKCB, 136788601 [PRKCG], 136789396 [PRKCG]) via Calcium cation
  PPP3CB group dephosphorylates NFATC1/NFATC2/NFATC3

## Genes
  PORCN (136787383): LOW QUALITY PROTEIN: protein-serine O-palmitoleoyltransferase porcupine [K00181; EC 2.3.1.250]
  WNT2B (106041264): wingless-type MMTV integration site family, member 2 [K00182]
  WNT2 (106042052): wingless-type MMTV integration site family, member 2 [K00182]
  WNT3A (106036872): wingless-type MMTV integration site family, member 3 [K00312]
  WNT3 (106049236): wingless-type MMTV integration site family, member 3 [K00312]
  WNT4 (106047829): wingless-type MMTV integration site family, member 4 [K00408]
  WNT5B (106030939): wingless-type MMTV integration site family, member 5 [K00444]
  WNT5A (106040536): wingless-type MMTV integration site family, member 5 [K00444]
  WNT6 (106039313): wingless-type MMTV integration site family, member 6 [K00445]
  WNT7B (106038211): wingless-type MMTV integration site family, member 7 [K00572]
  WNT7A (106040033): wingless-type MMTV integration site family, member 7 [K00572]
  WNT8B (106029610): wingless-type MMTV integration site family, member 8 [K00714]
  WNT8A (106032798): wingless-type MMTV integration site family, member 8 [K00714]
  WNT9A (106036786): wingless-type MMTV integration site family, member 9 [K01064]
  WNT9B (106049231): wingless-type MMTV integration site family, member 9 [K01064]
  WNT10A (106039312): wingless-type MMTV integration site family, member 10 [K01357]
  WNT11 (106042380): wingless-type MMTV integration site family, member 11 [K01384]
  106042950: wingless-type MMTV integration site family, member 11 [K01384]
  MMP7 (106034123): matrilysin [K01397; EC 3.4.24.23]
  WNT16 (106044517): wingless-type MMTV integration site family, member 16 [K01558]
  CER1 (106043820): cerberus 1 [K01645]
  WIF1 (106045433): WNT inhibitory factor 1 [K01691]
  APC (106042343): adenomatous polyposis coli protein isoform X1 [K02085]
  APC2 (106048197): adenomatous polyposis coli protein 2 isoform X1 [K02085]
  CTNNB1 (106038331): catenin beta 1 [K02105]
  AXIN1 (106033419): axin-1 isoform X1 [K02157]
  DKK2 (106045348): dickkopf 1/2/4 [K02165]
  DKK1 (136791262): dickkopf 1/2/4 [K02165]
  SFRP1 (106044371): secreted frizzled-related protein 1 [K02166]
  SFRP2 (106032362): secreted frizzled-related protein 2 [K02176]
  SFRP4 (106044331): secreted frizzled-related protein 4 [K02185]
  SFRP5 (106038208): secreted frizzled-related protein 5 [K02222]
  FZD2 (106046911): frizzled 2 [K02235]
  FZD3 (106038185): frizzled 3 [K02329]
  DVL1 (106044602): segment polarity protein dishevelled [K02353]
  DVL3 (106049394): segment polarity protein dishevelled [K02353]
  FZD4 (106048049): frizzled-4 [K02354]
  FZD5 (106029854): frizzled 5/8 [K02375]
  FZD8 (106045288): frizzled 5/8 [K02375]
  FZD6 (106035300): frizzled 6 [K02376]
  FZD7 (106030103): frizzled 1/7 [K02432]
  FZD1 (106039642): frizzled 1/7 [K02432]
  TCF7 (106032766): transcription factor 7 [K02620]
  PRKCA (106034675): protein kinase C alpha type isoform X3 [K02677; EC 2.7.11.13]
  FZD10 (106031199): frizzled-10 [K02842]
  FZD9 (106041103): frizzled-9 [K02842]
  LRP6 (106030863): low density lipoprotein receptor-related protein 5/6 [K03068]
  LRP5 (106038851): low density lipoprotein receptor-related protein 5/6 [K03068]
  GSK3B (106037022): glycogen synthase kinase-3 beta isoform X1 [K03083; EC 2.7.11.26]
  SKP1 (106032826): S-phase kinase-associated protein 1 [K03094]
  125184162: frequently rearranged in advanced T-cell lymphomas 2 [K03096]
  CSNK2A2 (106033147): casein kinase II subunit alpha' isoform X1 [K03097; EC 2.7.11.1]
  CSNK2A1 (106049375): casein kinase II subunit alpha [K03097; EC 2.7.11.1]
  125180748: casein kinase II subunit alpha-like [K03097; EC 2.7.11.1]
  CSNK2B (136788341): casein kinase II subunit beta [K03115]
  WNT1 (106047715): wingless-type MMTV integration site family, member 1 [K03209]
  NKD1 (106039555): naked cuticle [K03213]
  SENP2 (106039249): sentrin-specific protease 2 [K03345; EC 3.4.22.68]
  CUL1 (106048734): cullin-1 [K03347]
  FBXW11 (106034370): F-box/WD repeat-containing protein 11 isoform X1 [K03362]
  BTRC (106034939): F-box/WD repeat-containing protein 1A isoform X1 [K03362]
  RBX1 (106035919): E3 ubiquitin-protein ligase RBX1 [K03868; EC 2.3.2.32]
  LGR5 (106046773): leucine-rich repeat-containing G protein-coupled receptor 5 [K04308]
  LGR4 (106033953): leucine-rich repeat-containing G protein-coupled receptor 4 [K04309]
  PRKACB (106034038): cAMP-dependent protein kinase catalytic subunit beta isoform X1 [K04345; EC 2.7.11.11]
  PPP3CB (106033242): serine\/threonine-protein phosphatase 2B catalytic subunit beta isoform isoform X2 [K04348; EC 3.1.3.16]
  PPP3CA (106048115): protein phosphatase 3 catalytic subunit alpha isoform X1 [K04348; EC 3.1.3.16]
  PPP3CC (106049204): serine\/threonine-protein phosphatase 2B catalytic subunit gamma isoform isoform X1 [K04348; EC 3.1.3.16]
  MYC (106038450): Myc proto-oncogene protein [K04377]
  AXIN2 (106034604): axin 2 [K04385]
  RAC1 (106033506): Ras-related C3 botulinum toxin substrate 1 [K04392]
  MAP3K7 (106035399): mitogen-activated protein kinase kinase kinase 7 isoform X1 [K04427; EC 2.7.11.25]
  MAPK9 (106032805): mitogen-activated protein kinase 9 isoform X1 [K04440; EC 2.7.11.24]
  MAPK10 (106041872): mitogen-activated protein kinase 10 isoform X3 [K04440; EC 2.7.11.24]
  MAPK8 (106047189): mitogen-activated protein kinase 8 isoform X1 [K04440; EC 2.7.11.24]
  NFATC1 (106038339): nuclear factor of activated T-cells, cytoplasmic 1 [K04446]
  JUN (106032923): transcription factor AP-1 [K04448]
  NLK (106043757): serine/threonine-protein kinase NLK isoform X1 [K04468; EC 2.7.11.24]
  TCF7L1 (106048886): transcription factor 7-like 1 [K04490]
  TCF7L2 (106031894): transcription factor 7-like 2 [K04491]
  LEF1 (106038656): lymphoid enhancer-binding factor 1 [K04492]
  CTNNBIP1 (106044288): beta-catenin-interacting protein 1 (inhibitor of beta-catenin and Tcf-4) [K04493]
  SOX17 (136790184): transcription factor SOX17 (SOX group F) [K04495]
  106032660: C-terminal-binding protein 2 isoform X2 [K04496; EC 1.1.1.428]
  CTBP1 (106034222): C-terminal-binding protein 1 isoform X4 [K04496; EC 1.1.1.428]
  CTBP2 (106038974): C-terminal-binding protein 2 isoform X1 [K04496; EC 1.1.1.428]
  106045453: transducin-like enhancer protein 1 isoform X1 [K04497]
  CREBBP (106033407): CREB-binding protein isoform X1 [K04498; EC 2.3.1.48]
  EP300 (106035803): histone acetyltransferase p300 [K04498; EC 2.3.1.48]
  RUVBL1 (106037983): ruvB-like 1 [K04499; EC 5.6.2.4]
  SMAD4 (106037328): mothers against decapentaplegic homolog 4 [K04501]
  125180227: mothers against decapentaplegic homolog 4 [K04501]
  CCND1 (106044779): G1/S-specific cyclin-D1 isoform X1 [K04503]
  PPARD (106046170): peroxisome proliferator-activated receptor delta [K04504]
  PSEN1 (106042662): presenilin-1 isoform X1 [K04505; EC 3.4.23.-]
  SIAH1 (106039576): E3 ubiquitin-protein ligase SIAH1 isoform X1 [K04506; EC 2.3.2.27]
  CACYBP (106042471): calcyclin binding protein [K04507]
  TBL1XR1 (106032015): transducin (beta)-like 1 [K04508]
  TBL1X (106042552): transducin (beta)-like 1 [K04508]
  VANGL1 (106037520): vang-like [K04510]
  VANGL2 (106049210): vang-like [K04510]
  PRICKLE2 (106035485): prickle [K04511]
  PRICKLE1 (106047657): prickle [K04511]
  DAAM2 (106029766): dishevelled associated activator of morphogenesis [K04512]
  DAAM1 (106037229): dishevelled associated activator of morphogenesis [K04512]
  RHOA (106049491): Ras homolog gene family, member A [K04513]
  CAMK2A (106032824): calcium/calmodulin-dependent protein kinase type II subunit alpha isoform X1 [K04515; EC 2.7.11.17]
  CAMK2G (106033089): calcium/calmodulin-dependent protein kinase type II subunit gamma isoform X6 [K04515; EC 2.7.11.17]
  CAMK2D (106038617): calcium/calmodulin-dependent protein kinase type II subunit delta isoform X5 [K04515; EC 2.7.11.17]
  CAMK2B (125181006): calcium/calmodulin-dependent protein kinase type II subunit beta isoform X1 [K04515; EC 2.7.11.17]
  CELSR1 (106042006): cadherin EGF LAG seven-pass G-type receptor 1 isoform X1 [K04600]
  CELSR2 (106046116): LOW QUALITY PROTEIN: cadherin EGF LAG seven-pass G-type receptor 2-like [K04601]
  CELSR3 (106037916): cadherin EGF LAG seven-pass G-type receptor 3 [K04602]
  ROR1 (106032970): inactive tyrosine-protein kinase transmembrane receptor ROR1 isoform X1 [K05122; EC 2.7.10.1]
  ROR2 (106045110): tyrosine-protein kinase transmembrane receptor ROR2 isoform X2 [K05123; EC 2.7.10.1]
  RYK (106039269): tyrosine-protein kinase RYK isoform X1 [K05128; EC 2.7.10.1]
  PLCB4 (106036606): 1-phosphatidylinositol 4,5-bisphosphate phosphodiesterase beta-4 isoform X1 [K05858; EC 3.1.4.11]
  PLCB1 (106036632): 1-phosphatidylinositol 4,5-bisphosphate phosphodiesterase beta-1 isoform X1 [K05858; EC 3.1.4.11]
  PLCB2 (106047056): 1-phosphatidylinositol 4,5-bisphosphate phosphodiesterase beta-2 isoform X1 [K05858; EC 3.1.4.11]
  PPP3R1 (106044692): calcineurin subunit B type 1 isoform X3 [K06268]
  RAC2 (106035903): Ras-related C3 botulinum toxin substrate 2 [K07860]
  RAC3 (106046763): Ras-related C3 botulinum toxin substrate 3 [K07861]
  GPC4 (106037453): glypican 4 [K08110]
  LGR6 (106045855): leucine-rich repeat-containing G protein-coupled receptor 6 [K08399]
  CSNK1A1 (106034373): casein kinase I isoform X1 [K08957; EC 2.7.11.1]
  CSNK1E (106035864): casein kinase I [K08960; EC 2.7.11.1]
  CCND2 (106046294): G1/S-specific cyclin-D2 [K10151]
  CCND3 (106045863): G1/S-specific cyclin-D3 [K10152]
  BAMBI (106042684): BMP and activin membrane-bound inhibitor [K10162]
  SIRT1 (106031113): NAD-dependent protein deacetylase sirtuin-1 [K11411; EC 2.3.1.286]
  RNF43 (106041077): E3 ubiquitin-protein ligase RNF43 isoform X1 [K15694; EC 2.3.2.27]
  ZNRF3 (106043897): E3 ubiquitin-protein ligase ZNRF3 isoform X2 [K16273; EC 2.3.2.27]
  SOST (106048800): sclerostin [K16834]
  NFATC2 (106041529): nuclear factor of activated T-cells, cytoplasmic 2 [K17332]
  NFATC3 (106043070): nuclear factor of activated T-cells, cytoplasmic 3 [K17333]
  ROCK2 (106030727): rho-associated protein kinase 2 isoform X1 [K17388; EC 2.7.11.39]
  RSPO1 (106037867): R-spondin 1 [K19471]
  SERPINF1 (106041456): pigment epithelium-derived factor [K19614]
  INVS (106035993): inversin [K19626]
  PRKCB (106046027): protein kinase C beta type isoform X1 [K19662; EC 2.7.11.13]
  136788601: LOW QUALITY PROTEIN: protein kinase C gamma type-like [K19663; EC 2.7.11.13]
  136789396: LOW QUALITY PROTEIN: protein kinase C gamma type-like [K19663; EC 2.7.11.13]
  NOTUM (106046795): palmitoleoyl-protein carboxylesterase NOTUM [K19882; EC 3.1.1.98]
  ANKRD6 (106035395): ankyrin repeat domain-containing protein 6 [K21435]
  CCN4 (106043291): CCN family member 4 [K22471]
  RSPO2 (106035262): R-spondin 2 [K23097]
  RSPO3 (106032480): R-spondin 3 [K23098]
  RSPO4 (125184093): R-spondin 4 [K23099]
  CBY1 (106035793): protein chibby 1 [K23402]
  CTNND2 (106036556): catenin delta-2 [K23491]
  SMAD3 (106043666): mothers against decapentaplegic homolog 3 [K23605]
  FRZB (106034512): secreted frizzled-related protein 3 [K25481]
  CCDC88C (106036590): protein Daple [K25811]
  APCDD1 (106034988): protein APCDD1 [K25812]
  APCDD1L (106040676): protein APCDD1 [K25812]
  CCAR2 (106049202): cell cycle and apoptosis regulator protein 2 [K25816]
  LZTS2 (125182407): leucine zipper putative tumor suppressor 2 [K26471]
  MCC (106046534): colorectal mutant cancer protein [K26734]
